XMP biosynthesis via de novo pathway in Goekera deserti

Class: Purine metabolism. Proteins placed by automatic annotation (unreviewed entries).

Sub-pathway: XMP from IMP
Step 1 of 1: IMP dehydrogenase (EC 1.1.1.205). Genes: guaB (G1H19_01605, A0A7K3W8B7)
  IMP + NAD(+) + H2O = XMP + NADH + H(+) [RHEA:11708]
